Pathway: O-Antigen nucleotide sugar biosynthesis - Teredinibacter turnerae
KEGG pathway ttu00541
Organism: Teredinibacter turnerae (Prokaryotes > Bacteria > other Gammaproteobacteria > Teredinibacter)
The steps and any description are KEGG's general ones. This genome's genes are matched to them by orthology.
Class: Metabolism > Glycan biosynthesis and metabolism

[dTDP-L-Rha biosynthesis, Glc-1P => dTDP-L-Rha (module M00793, complete in this genome)]
Step 1: D-Glucose 1-phosphate => dTDP-glucose. dTTP + D-Glucose 1-phosphate <=> Diphosphate + dTDP-glucose (R02328, EC 2.7.7.24). Catalysed by glucose-1-phosphate thymidylyltransferase: rfbA (TERTU_4331).
Step 2: dTDP-glucose => dTDP-4-oxo-6-deoxy-D-glucose. dTDP-glucose <=> dTDP-4-oxo-6-deoxy-D-glucose + H2O (R06513, EC 4.2.1.46). Catalysed by dTDP-glucose 4,6-dehydratase: rfbB (TERTU_4328).
Step 3: dTDP-4-oxo-6-deoxy-D-glucose <=> dTDP-4-dehydro-beta-L-rhamnose (R06514, EC 5.1.3.13). Catalysed by dTDP-4-dehydrorhamnose 3,5-epimerase: rfbC (TERTU_4330).
Step 4: dTDP-4-dehydro-beta-L-rhamnose => dTDP-L-rhamnose. dTDP-L-rhamnose + NADP+ <=> dTDP-4-dehydro-beta-L-rhamnose + NADPH + H+ (R02777, EC 1.1.1.133). Catalysed by dTDP-4-dehydrorhamnose reductase: rfbD (TERTU_4329).

[Further reactions]
- UDP-glucose => UDP-glucuronate. UDP-glucose + H2O + 2 NAD+ <=> UDP-glucuronate + 2 NADH + 2 H+ (R00286, EC 1.1.1.22). Catalysed by UDPglucose 6-dehydrogenase: TERTU_1418.
- UDP-N-acetyl-alpha-D-glucosamine <=> UDP-N-acetyl-D-mannosamine (R00420, EC 5.1.3.14). Catalysed by UDP-N-acetylglucosamine 2-epimerase (non-hydrolysing): TERTU_1309.
- D-Mannose 1-phosphate <=> GDP-mannose. GTP + D-Mannose 1-phosphate <=> Diphosphate + GDP-mannose (R00885, EC 2.7.7.13). Catalysed by mannose-1-phosphate guanylyltransferase: TERTU_1400.
- D-Glucose 1-phosphate <=> UDP-glucose. UTP + D-Glucose 1-phosphate <=> Diphosphate + UDP-glucose (R00289, EC 2.7.7.9). Catalysed by UTP--glucose-1-phosphate uridylyltransferase: galU (TERTU_0949).
- N-Acetyl-alpha-D-glucosamine 1-phosphate => UDP-N-acetyl-alpha-D-glucosamine. UTP + N-Acetyl-alpha-D-glucosamine 1-phosphate <=> Diphosphate + UDP-N-acetyl-alpha-D-glucosamine (R00416, EC 2.7.7.23). Catalysed by bifunctional UDP-N-acetylglucosamine pyrophosphorylase / glucosamine-1-phosphate N-acetyltransferase: glmU (TERTU_4348).

[Other genes on the map]
- galE (TERTU_3148): UDP-glucose 4-epimerase [K01784; EC 5.1.3.2]
- TERTU_1413: UDP-glucuronate 5'-epimerase [K08679; EC 5.1.3.6]
- manA (TERTU_3393): mannose-6-phosphate isomerase, class I [K01809; EC 5.3.1.8]
- TERTU_0950: phosphoglucomutase/phosphomannomutase family protein [K01840; EC 5.4.2.8]

[Modules complete in this genome]
- CMP-KDO biosynthesis, ribulose-5P => CMP-KDO (M00063)
- dTDP-L-Rha biosynthesis, Glc-1P => dTDP-L-Rha (M00793)
